Pyrimidine degradation in Epidermidibacterium keratini EPI-7

Genome GCF_009834025.1 (Actinomycetota); 7 of 7 orthologous groups present.

- SsuD, Pyrimidine monooxygenase RutA (COG2141; EC 1.14.99.46): EK0264_RS00745 (WP_159541986.1, 520 aa), EK0264_RS02650 (WP_159542631.1, 290 aa), EK0264_RS02690 (WP_159542647.1, 333 aa), EK0264_RS03040 (WP_159542743.1, 330 aa), EK0264_RS03050 (WP_159542747.1, 385 aa), EK0264_RS04235 (WP_159543260.1, 295 aa), EK0264_RS05000 (WP_159543530.1, 376 aa), EK0264_RS05005 (WP_159543532.1, 453 aa), EK0264_RS05835 (WP_159543830.1, 367 aa), EK0264_RS06160 (WP_159543946.1, 343 aa), EK0264_RS06915 (WP_159544111.1, 390 aa), EK0264_RS07470 (WP_159544305.1, 335 aa), EK0264_RS07735 (WP_159544401.1, 325 aa), EK0264_RS07930 (WP_159544468.1, 305 aa), EK0264_RS10010 (WP_159545224.1, 273 aa), EK0264_RS10110 (WP_159545262.1, 438 aa), EK0264_RS10295 (WP_159545323.1, 281 aa), EK0264_RS10515 (WP_159545399.1, 456 aa), EK0264_RS12485 (WP_159546087.1, 354 aa), EK0264_RS12760 (WP_159546187.1, 372 aa), EK0264_RS12820 (WP_159546209.1, 307 aa), EK0264_RS13265 (WP_159546303.1, 321 aa), EK0264_RS16110 (WP_159546798.1, 334 aa), EK0264_RS16555 (WP_225983922.1, 84 aa), EK0264_RS16625 (WP_225983924.1, 258 aa), EK0264_RS17265 (WP_159546980.1, 285 aa), EK0264_RS18100 (WP_159547126.1, 340 aa), EK0264_RS18185 (WP_159547139.1, 297 aa), EK0264_RS19135 (WP_159547296.1, 348 aa)
- PncA, Ureidoacrylate amidohydrolase (COG1335; EC 3.5.1.110): EK0264_RS03905 (WP_159543158.1, 190 aa), EK0264_RS06285 (WP_159543990.1, 213 aa), EK0264_RS09865 (WP_159545174.1, 213 aa)
- RidA, Enamine deaminase RidA (COG0251; EC 3.5.99.10): EK0264_RS03425 (WP_159542920.1, 131 aa), EK0264_RS04485 (WP_159543351.1, 134 aa), EK0264_RS06015 (WP_159543898.1, 130 aa), EK0264_RS07505 (WP_159544315.1, 152 aa), EK0264_RS09025 (WP_159544865.1, 78 aa)
- NfnB, Malonic semialdehyde reductase (COG0778; EC 1.1.1.298): EK0264_RS01760 (WP_159542320.1, 207 aa), EK0264_RS04385 (WP_159543315.1, 186 aa), EK0264_RS06380 (WP_159544021.1, 215 aa), EK0264_RS16125 (WP_192933041.1, 219 aa), EK0264_RS18105 (WP_225983969.1, 560 aa)
- YdfG, 3-hydroxy acid dehydrogenase (COG4221; 1.1.1.298;EC 1.1.1.381): EK0264_RS01075 (WP_159542108.1, 233 aa), EK0264_RS05645 (WP_159543744.1, 247 aa), EK0264_RS07910 (WP_159544460.1, 291 aa), EK0264_RS09005 (WP_225984219.1, 252 aa), EK0264_RS10500 (WP_159545393.1, 250 aa), EK0264_RS18550 (WP_159547198.1, 275 aa)
- RutF, NADH-flavin reductase (COG1853; EC 1.5.1.42): EK0264_RS01875 (WP_159542360.1, 207 aa), EK0264_RS11515 (WP_159545735.1, 161 aa), EK0264_RS12845 (WP_159546219.1, 174 aa)
- UraA, Xanthine/uracil permease (COG2233): EK0264_RS00855 (WP_159542028.1, 522 aa)
